One subsystem of EMBL GEMs Desulfovibrio bizertensis DSM 18034, a genome-scale metabolic model of Desulfovibrio bizertensis DSM 18034: 9 reactions and 10 genes.
The model file names no subsystems; reactions are grouped by the subsystem or pathway that their identifiers have in BiGG, VMH, KEGG or MetaCyc, so a group may be only a fragment of its pathway.

1. Alanine racemase, EC 5.1.1.1
   L-Alanine ⇌ D-Alanine  (cytosol)
   Genes: WP_078685045.1

2. L-alanine transaminase, EC 2.6.1.2
   2-Oxoglutarate + L-Alanine ⇌ L-Glutamate + Pyruvate  (cytosol)
   Genes: WP_078683790.1

3. Aspartate transaminase, EC 2.6.1.1
   2-Oxoglutarate + L-Aspartate ⇌ L-Glutamate + Oxaloacetate  (cytosol)
   Genes: WP_078683716.1 or WP_078684720.1 or WP_078686200.1

4. E L-alanine-alpha-keto acid aminotransferase, EC 2.6.1.12
   L-Alanine + Oxaloacetate ⇌ L-Aspartate + Pyruvate  (cytosol)
   Genes: WP_078686138.1

5. Asparagine synthase (glutamine-hydrolysing), EC 6.3.5.4
   L-Aspartate + ATP + L-Glutamine + H2O → AMP + L-Asparagine + L-Glutamate + H+ + Diphosphate  (cytosol)
   Genes: WP_078685828.1

6. L-asparaginase, EC 3.5.1.38
   L-Asparagine + H2O → L-Aspartate + Ammonium  (cytosol)
   Genes: WP_078683379.1

7. L-aspartate oxidase, EC 1.4.3.2
   L-Aspartate + H2O + O2 → Hydrogen peroxide + Ammonium + Oxaloacetate  (cytosol)
   Genes: WP_078684765.1

8. L-aspartase, EC 4.3.1.1
   L-Aspartate → Fumarate + Ammonium  (cytosol)
   Genes: WP_078685628.1

9. L-asparaginase, EC 3.5.1.38
   L-Asparagine + H2O → L-Aspartate + Ammonium  (periplasm)
   Genes: WP_078683379.1

Genes: WP_078685045.1, WP_078683790.1, WP_078683379.1, WP_078685828.1, WP_078684765.1, WP_078685628.1, WP_078683716.1, WP_078684720.1, WP_078686200.1, WP_078686138.1

Subsystem: Alanine and Aspartate Metabolism